MapMan bin: Protein modification > phosphorylation > CMGC protein kinase superfamily > protein kinase (MAPK)
Species: Calamus simplicifolius
Database: MapMan bin assignment (PLAZA 5.0)
Identifier: 18.4.3.6
Parent bin: Protein modification > phosphorylation > CMGC protein kinase superfamily

Genes assigned to this bin (14):
CALSI_Maker00002621, CALSI_Maker00007651, CALSI_Maker00009540, CALSI_Maker00011514, CALSI_Maker00011943, CALSI_Maker00017397, CALSI_Maker00020552, CALSI_Maker00031744, CALSI_Maker00035092, CALSI_Maker00035962, CALSI_Maker00038615, CALSI_Maker00041335, CALSI_Maker00042917, CALSI_Maker00047098
